Protoheme biosynthesis in Paenibacillus nanensis

Class: Porphyrin-containing compound metabolism. Proteins placed by automatic annotation (unreviewed entries).

Member: coproporphyrinogen III oxidase (coproporphyrin-forming) (EC 1.3.3.15). Genes: hemG (D3P08_07295, A0A3A1V9E9)
  coproporphyrinogen III + 3 O2 = coproporphyrin III + 3 H2O2 [RHEA:43436]
Member: coproporphyrin ferrochelatase (EC 4.99.1.9). Genes: cpfC (D3P08_07290, A0A3A1UZL8)
  Fe-coproporphyrin III + 2 H(+) = coproporphyrin III + Fe(2+) [RHEA:49572]
